# RNA processing > ribonuclease activities

Organism: Durio zibethinus
Source: MapMan bin assignment (PLAZA 5.0)

RNA processing > ribonuclease activities > endoribonuclease (RNase Z) (4):
Duzib133G1044, Duzib138G0682, Duzib160G0509, Duzib205G0186

RNA processing > ribonuclease activities > protein-only ribonuclease (RNase P) (3):
- Duzib168G1269
- Duzib170G0071
- Duzib106G1573

RNA processing > ribonuclease activities > RNA-dependent RNase P complex (20):
- Duzib268G1723
- Duzib211G0515
- Duzib248G1066
- Duzib052G0878
- Duzib150G0770
- Duzib133G1154
- Duzib151G0274
- Duzib211G0665
- Duzib264G0057
- Duzib132G0106
- Duzib068G1191
- Duzib093G1198
- Duzib187G0979
- Duzib106G1607
- Duzib268G1378
- Duzib138G1339
- Duzib133G0680
- Duzib268G1823
- Duzib093G0742
- Duzib116G0085

Identifier: 16.6
Parent bin: RNA processing
Child terms with annotated genes: RNA processing > ribonuclease activities > endoribonuclease (RNase Z) (4); RNA processing > ribonuclease activities > protein-only ribonuclease (RNase P) (3); RNA processing > ribonuclease activities > RNA-dependent RNase P complex (20)
